# Redox homeostasis > ascorbate-based redox regulation > ascorbate metabolism > L-galactose biosynthesis pathway

Organism: Davidia involucrata
Source: MapMan bin assignment (PLAZA 5.0)

Redox homeostasis > ascorbate-based redox regulation > ascorbate metabolism > L-galactose biosynthesis pathway > phosphomannose isomerase (PMI) (1):
Dinv34820

Redox homeostasis > ascorbate-based redox regulation > ascorbate metabolism > L-galactose biosynthesis pathway > phosphomannomutase (PMM) (3):
- Dinv32446
- Dinv43781
- Dinv43783

Redox homeostasis > ascorbate-based redox regulation > ascorbate metabolism > L-galactose biosynthesis pathway > GDP-D-mannose pyrophosphorylase (VTC1) (3):
Dinv16260, Dinv34472, Dinv35561

Redox homeostasis > ascorbate-based redox regulation > ascorbate metabolism > L-galactose biosynthesis pathway > GDP-D-mannose-epimerase (GME) (4):
Dinv10027, Dinv44603, Dinv04729, Dinv14069

Redox homeostasis > ascorbate-based redox regulation > ascorbate metabolism > L-galactose biosynthesis pathway > GDP-L-galactose phosphorylase (VTC2/5) (3):
- Dinv19024
- Dinv22241
- Dinv40787

Redox homeostasis > ascorbate-based redox regulation > ascorbate metabolism > L-galactose biosynthesis pathway > L-galactose-1-phosphate phosphatase (VTC4) (1):
Dinv13975

Redox homeostasis > ascorbate-based redox regulation > ascorbate metabolism > L-galactose biosynthesis pathway > L-galactose dehydrogenase (GalDH) (2):
Dinv16044, Dinv09497

Redox homeostasis > ascorbate-based redox regulation > ascorbate metabolism > L-galactose biosynthesis pathway > L-galactono-1,4-lactone dehydrogenase (GLDH) (3):
- Dinv04141
- Dinv18487
- Dinv04140

Identifier: 10.5.6.1
Parent bin: Redox homeostasis > ascorbate-based redox regulation > ascorbate metabolism
Child terms with annotated genes: Redox homeostasis > ascorbate-based redox regulation > ascorbate metabolism > L-galactose biosynthesis pathway > phosphomannose isomerase (PMI) (1); Redox homeostasis > ascorbate-based redox regulation > ascorbate metabolism > L-galactose biosynthesis pathway > phosphomannomutase (PMM) (3); Redox homeostasis > ascorbate-based redox regulation > ascorbate metabolism > L-galactose biosynthesis pathway > GDP-D-mannose pyrophosphorylase (VTC1) (3); Redox homeostasis > ascorbate-based redox regulation > ascorbate metabolism > L-galactose biosynthesis pathway > GDP-D-mannose-epimerase (GME) (4); Redox homeostasis > ascorbate-based redox regulation > ascorbate metabolism > L-galactose biosynthesis pathway > GDP-L-galactose phosphorylase (VTC2/5) (3); Redox homeostasis > ascorbate-based redox regulation > ascorbate metabolism > L-galactose biosynthesis pathway > L-galactose-1-phosphate phosphatase (VTC4) (1); Redox homeostasis > ascorbate-based redox regulation > ascorbate metabolism > L-galactose biosynthesis pathway > L-galactose dehydrogenase (GalDH) (2); Redox homeostasis > ascorbate-based redox regulation > ascorbate metabolism > L-galactose biosynthesis pathway > L-galactono-1,4-lactone dehydrogenase (GLDH) (3)
